Aminoacyl-tRNA biosynthesis - Magnetospirillum sp. XM-1
KEGG pathway magx00970
Organism: Magnetospirillum sp. XM-1 (Prokaryotes > Bacteria > Alphaproteobacteria > Magnetospirillum)
The steps and any description are KEGG's general ones. This genome's genes are matched to them by orthology.
Class: Genetic Information Processing > Translation

## Reactions
L-Tyrosine => L-Tyrosyl-tRNA(Tyr). ATP + L-Tyrosine + tRNA(Tyr) <=> AMP + Diphosphate + L-Tyrosyl-tRNA(Tyr) (R02918, EC 6.1.1.1). Catalysed by tyrosyl-tRNA synthetase: tyrS (XM1_2202).
L-Alanine => L-Alanyl-tRNA. ATP + L-Alanine + tRNA(Ala) <=> AMP + Diphosphate + L-Alanyl-tRNA (R03038, EC 6.1.1.7). Catalysed by alanyl-tRNA synthetase: alaS (XM1_4516).
L-Arginine => L-Arginyl-tRNA(Arg). ATP + L-Arginine + tRNA(Arg) <=> AMP + Diphosphate + L-Arginyl-tRNA(Arg) (R03646, EC 6.1.1.19). Catalysed by arginyl-tRNA synthetase: argS (XM1_3293).
L-Asparaginyl-tRNA(Asn) => L-Aspartyl-tRNA(Asn). L-Asparaginyl-tRNA(Asn) + L-Glutamate + Orthophosphate + ADP <=> L-Aspartyl-tRNA(Asn) + L-Glutamine + ATP + H2O (R04212, EC 6.3.5.6). Catalysed by aspartyl-tRNA(Asn)/glutamyl-tRNA(Gln) amidotransferase subunit A: gatA (XM1_3860); aspartyl-tRNA(Asn)/glutamyl-tRNA(Gln) amidotransferase subunit B: gatB (XM1_3861); aspartyl-tRNA(Asn)/glutamyl-tRNA(Gln) amidotransferase subunit C: gatC (XM1_3859).
L-Cysteine => L-Cysteinyl-tRNA(Cys). ATP + L-Cysteine + tRNA(Cys) <=> AMP + Diphosphate + L-Cysteinyl-tRNA(Cys) (R03650, EC 6.1.1.16). Catalysed by cysteinyl-tRNA synthetase: cysS (XM1_1867); cysteinyl-tRNA synthetase, unknown class: XM1_1542.
Glutaminyl-tRNA => L-Glutamyl-tRNA(Gln). Glutaminyl-tRNA + L-Glutamate + Orthophosphate + ADP <=> L-Glutamyl-tRNA(Gln) + L-Glutamine + ATP + H2O (R03905, EC 6.3.5.7). Catalysed by aspartyl-tRNA(Asn)/glutamyl-tRNA(Gln) amidotransferase subunit A: gatA; aspartyl-tRNA(Asn)/glutamyl-tRNA(Gln) amidotransferase subunit B: gatB; aspartyl-tRNA(Asn)/glutamyl-tRNA(Gln) amidotransferase subunit C: gatC.
Glycine => Glycyl-tRNA(Gly). ATP + Glycine + tRNA(Gly) <=> AMP + Diphosphate + Glycyl-tRNA(Gly) (R03654, EC 6.1.1.14). Catalysed by glycyl-tRNA synthetase alpha chain: glyQ (XM1_3467); glycyl-tRNA synthetase beta chain: glyS (XM1_3466).
L-Histidine => L-Histidyl-tRNA(His). ATP + L-Histidine + tRNA(His) <=> AMP + Diphosphate + L-Histidyl-tRNA(His) (R03655, EC 6.1.1.21). Catalysed by histidyl-tRNA synthetase: hisS (XM1_3825).
L-Isoleucine => L-Isoleucyl-tRNA(Ile). ATP + L-Isoleucine + tRNA(Ile) <=> AMP + Diphosphate + L-Isoleucyl-tRNA(Ile) (R03656, EC 6.1.1.5). Catalysed by isoleucyl-tRNA synthetase: ileS (XM1_4440).
L-Leucine => L-Leucyl-tRNA. ATP + L-Leucine + tRNA(Leu) <=> AMP + Diphosphate + L-Leucyl-tRNA (R03657, EC 6.1.1.4). Catalysed by leucyl-tRNA synthetase: leuS (XM1_0876).
L-Lysine => L-Lysyl-tRNA. ATP + L-Lysine + tRNA(Lys) <=> AMP + Diphosphate + L-Lysyl-tRNA (R03658, EC 6.1.1.6). Catalysed by lysyl-tRNA synthetase, class I: lysS (XM1_1668).
L-Methionine => L-Methionyl-tRNA. ATP + L-Methionine + tRNA(Met) <=> AMP + Diphosphate + L-Methionyl-tRNA (R03659, EC 6.1.1.10). Catalysed by methionyl-tRNA synthetase: metG (XM1_3203).
L-Methionyl-tRNA + 10-Formyltetrahydrofolate <=> Tetrahydrofolate + N-Formylmethionyl-tRNA (R03940, EC 2.1.2.9). Catalysed by methionyl-tRNA formyltransferase: fmt (XM1_1131), XM1_4395.
L-Phenylalanine => L-Phenylalanyl-tRNA(Phe). ATP + L-Phenylalanine + tRNA(Phe) <=> AMP + Diphosphate + L-Phenylalanyl-tRNA(Phe) (R03660, EC 6.1.1.20). Catalysed by phenylalanyl-tRNA synthetase alpha chain: pheS (XM1_0528); phenylalanyl-tRNA synthetase beta chain: pheT (XM1_0527).
L-Proline => L-Prolyl-tRNA(Pro). ATP + L-Proline + tRNA(Pro) <=> AMP + Diphosphate + L-Prolyl-tRNA(Pro) (R03661, EC 6.1.1.15). Catalysed by prolyl-tRNA synthetase: proS (XM1_1826).
L-Serine => L-Seryl-tRNA(Ser). ATP + L-Serine + tRNA(Ser) <=> AMP + Diphosphate + L-Seryl-tRNA(Ser) (R03662, EC 6.1.1.11). Catalysed by seryl-tRNA synthetase: serS (XM1_3282).
L-Threonine => L-Threonyl-tRNA(Thr). ATP + L-Threonine + tRNA(Thr) <=> AMP + Diphosphate + L-Threonyl-tRNA(Thr) (R03663, EC 6.1.1.3). Catalysed by threonyl-tRNA synthetase: thrS (XM1_1268).
L-Tryptophan => L-Tryptophanyl-tRNA(Trp). ATP + L-Tryptophan + tRNA(Trp) <=> AMP + Diphosphate + L-Tryptophanyl-tRNA(Trp) (R03664, EC 6.1.1.2). Catalysed by tryptophanyl-tRNA synthetase: trpS (XM1_0559).
L-Valine => L-Valyl-tRNA(Val). ATP + L-Valine + tRNA(Val) <=> AMP + Diphosphate + L-Valyl-tRNA(Val) (R03665, EC 6.1.1.9). Catalysed by valyl-tRNA synthetase: valS (XM1_3067).
L-Aspartate => L-Aspartyl-tRNA(Asp). tRNA(Asp) + L-Aspartate + ATP <=> L-Aspartyl-tRNA(Asp) + Diphosphate + AMP (R05577, EC 6.1.1.12). Catalysed by aspartyl-tRNA synthetase: aspS (XM1_3689).
L-Glutamate => L-Glutamyl-tRNA(Glu). tRNA(Glu) + L-Glutamate + ATP <=> L-Glutamyl-tRNA(Glu) + Diphosphate + AMP (R05578, EC 6.1.1.17). Catalysed by glutamyl-tRNA synthetase: gltX (XM1_3650), gltX (XM1_1866).
L-Serine => L-Seryl-tRNA(Sec). ATP + L-Serine + tRNA(Sec) <=> AMP + Diphosphate + L-Seryl-tRNA(Sec) (R08218, EC 6.1.1.11). Catalysed by seryl-tRNA synthetase: serS.

## Other genes on the map
XM1_tRNA32: tRNA-Ala [K14218]
XM1_tRNA5: tRNA-Ala [K14218]
XM1_tRNA17: tRNA-Ala [K14218]
XM1_tRNA2: tRNA-Ala [K14218]
XM1_tRNA24: tRNA-Arg [K14219]
XM1_tRNA7: tRNA-Arg [K14219]
XM1_tRNA34: tRNA-Arg [K14219]
XM1_tRNA6: tRNA-Arg [K14219]
XM1_tRNA41: tRNA-Asn [K14220]
XM1_tRNA43: tRNA-Asp [K14221]
XM1_tRNA38: tRNA-Asp [K14221]
XM1_tRNA40: tRNA-Cys [K14222]
XM1_tRNA49: tRNA-Gln [K14223]
XM1_tRNA53: tRNA-Gln [K14223]
XM1_tRNA11: tRNA-Gln [K14223]
XM1_tRNA35: tRNA-Glu [K14224]
XM1_tRNA46: tRNA-Glu [K14224]
XM1_tRNA48: tRNA-Gly [K14225]
XM1_tRNA13: tRNA-Gly [K14225]
XM1_tRNA9: tRNA-Gly [K14225]
XM1_tRNA29: tRNA-His [K14226]
XM1_tRNA16: tRNA-Ile [K14227]
XM1_tRNA31: tRNA-Ile [K14227]
XM1_tRNA3: tRNA-Leu [K14228]
XM1_tRNA10: tRNA-Leu [K14228]
XM1_tRNA27: tRNA-Leu [K14228]
XM1_tRNA47: tRNA-Leu [K14228]
XM1_tRNA36: tRNA-Leu [K14228]
XM1_tRNA39: tRNA-Lys [K14229]
XM1_tRNA21: tRNA-Lys [K14229]
XM1_tRNA51: tRNA-Lys [K14229]
XM1_tRNA50: tRNA-Met [K14230]
XM1_tRNA18: tRNA-Met [K14230]
XM1_tRNA15: tRNA-Met [K14230]
XM1_tRNA33: tRNA-Met [K14230]
XM1_tRNA28: tRNA-Met [K14230]
XM1_tRNA25: tRNA-Phe [K14231]
XM1_tRNA19: tRNA-Pro [K14232]
XM1_tRNA30: tRNA-Pro [K14232]
XM1_tRNA45: tRNA-Pro [K14232]
Ser_tRNA (XM1_tRNA1): tRNA-Ser [K14233]
XM1_tRNA8: tRNA-Ser [K14233]
XM1_tRNA20: tRNA-Ser [K14233]
XM1_tRNA26: tRNA-Ser [K14233]
XM1_tRNA4: tRNA-Thr [K14234]
XM1_tRNA44: tRNA-Thr [K14234]
XM1_tRNA23: tRNA-Thr [K14234]
XM1_tRNA14: tRNA-Trp [K14235]
XM1_tRNA12: tRNA-Tyr [K14236]
XM1_tRNA42: tRNA-Val [K14237]
XM1_tRNA37: tRNA-Val [K14237]
XM1_tRNA22: tRNA-Val [K14237]
